Hydrogen sulfide biosynthesis in Photobacterium aphoticum

Class: Sulfur metabolism. Proteins placed by automatic annotation (unreviewed entries).

Sub-pathway: sulfite from sulfate
Step 1 of 3: sulfate adenylyltransferase (EC 2.7.7.4). Genes: cysD (ABT58_16060, A0A090R2T2), cysN (ABT58_14970, A0A0J1GJM7), cysN (ABT58_16065, A0A0J1JDR1), cysD (ABT58_14950, A0A0J1JDS2)
  sulfate + ATP + H(+) = adenosine 5'-phosphosulfate + diphosphate [RHEA:18133]
Step 2 of 3: adenylyl-sulfate kinase (EC 2.7.1.25). Genes: cysC (ABT58_16075, A0A0J1GJ79), cysC (ABT58_14960, A0A0J1GJZ3)
  adenosine 5'-phosphosulfate + ATP = 3'-phosphoadenylyl sulfate + ADP + H(+) [RHEA:24152]
Step 3 of 3: phosphoadenylyl-sulfate reductase (thioredoxin) (EC 1.8.4.8). Genes: cysH (ABT58_16020, A0A0J1GJ71)
  [thioredoxin]-disulfide + sulfite + adenosine 3',5'-bisphosphate + 2 H(+) = [thioredoxin]-dithiol + 3'-phosphoadenylyl sulfate [RHEA:11724]

Sub-pathway: hydrogen sulfide from sulfite (NADPH route)
Step 1 of 1: assimilatory sulfite reductase (NADPH) (EC 1.8.1.2). Genes: cysJ (ABT58_16010, A0A0J1GJK2), cysI (ABT58_16015, A0A0J1JDP4)
  hydrogen sulfide + 3 NADP(+) + 3 H2O = sulfite + 3 NADPH + 4 H(+) [RHEA:13801]
